Organism: Brevibacillus laterosporus LMG 15441. Proteins placed by automatic annotation (unreviewed entries).

Member: N-acetylmuramic acid 6-phosphate etherase (EC 4.2.1.126). Genes: murQ (BRLA_c037950, A0A075RFK3)
  N-acetyl-D-muramate 6-phosphate + H2O = N-acetyl-D-glucosamine 6-phosphate + (R)-lactate [RHEA:26410]

Pathway: N-acetylmuramate degradation (amino-sugar metabolism) in Brevibacillus laterosporus LMG 15441.
